Organism: Zea mays NC350
Source: MaizeGDB_E2P2_NC350 E2P2 pathway table (computationally predicted pathway/genome database)

Reactions in order:
1. formate + CTP + H+ => dCTP + CO2 + H2O (EC 1.1.98.6)
   no enzyme is linked to this step in the database
2. H+ + H2O + dCTP => ammonium + dUTP (EC 3.5.4.13)
   no enzyme is linked to this step in the database
3. formate + UTP + H+ => dUTP + CO2 + H2O (EC 1.1.98.6)
   no enzyme is linked to this step in the database
4. dUTP + H2O => H+ + dUMP + diphosphate (EC 3.6.1.23, 3.6.1.9)
   enzyme: dUTP diphosphatase, encoded by Zm00036ab054070
   follows step 2
5. a 5,10-methylenetetrahydrofolate + dUMP => dTMP + a 7,8-dihydrofolate (EC 2.1.1.45)
   enzyme: thymidylate synthase, encoded by Zm00036ab027530, Zm00036ab059110, Zm00036ab115970, Zm00036ab174910, Zm00036ab185490, Zm00036ab286730
6. ATP + dTMP => ADP + dTDP (EC 2.7.4.12, 2.7.4.13, 2.7.4.9)
   no enzyme is linked to this step in the database
7. ATP + dTDP => ADP + dTTP (EC 2.7.4.6)
   enzyme: nucleoside-diphosphate kinase, encoded by Zm00036ab024120, Zm00036ab084440, Zm00036ab170910, Zm00036ab187980, Zm00036ab306970, Zm00036ab355720, Zm00036ab422480, Zm00036ab422650

Genes (15): Zm00036ab054070, Zm00036ab027530, Zm00036ab059110, Zm00036ab115970, Zm00036ab174910, Zm00036ab185490, Zm00036ab286730, Zm00036ab024120, Zm00036ab084440, Zm00036ab170910, Zm00036ab187980, Zm00036ab306970, Zm00036ab355720, Zm00036ab422480, Zm00036ab422650

This is the pathway pyrimidine deoxyribonucleotides de novo biosynthesis II

Identifier: PWY-7187
Pathway class: Pyrimidine Deoxyribonucleotide De Novo Biosynthesis
Part of: superpathway of pyrimidine deoxyribonucleotides de novo biosynthesis (E. coli)
Linked pathways: dCTP -> pyrimidine deoxyribonucleotides de novo biosynthesis I
Evidence in the reference record: experimental
